MapMan bin: Photosynthesis > photophosphorylation > photosystem II > photosynthetic acclimation > non-photochemical quenching (NPQ) > qE/qZ-type quenching > xanthophyll cycle > violaxanthin de-epoxidase (VDE)
Species: Vaccinium macrocarpon
Database: MapMan bin assignment (PLAZA 5.0)
Identifier: 1.1.1.5.3.1.2.1
Parent bin: Photosynthesis > photophosphorylation > photosystem II > photosynthetic acclimation > non-photochemical quenching (NPQ) > qE/qZ-type quenching > xanthophyll cycle

Genes assigned to this bin (1):
- vmacro12852
